Hexose metabolism in Oecophyllibacter saccharovorans

Class: Carbohydrate metabolism. Proteins placed by automatic annotation (unreviewed entries).

Member: aldose 1-epimerase (EC 5.1.3.3). Genes: E3202_03485 (A0A506URK8)
  alpha-D-glucose = beta-D-glucose [RHEA:10264]
